Propanoate metabolism in Spongiibacter sp. IMCC21906
Subsystem of KBase model GCF_001010805.1, a genome-scale metabolic model of Spongiibacter sp. IMCC21906. It holds 5 reactions and 5 genes.
The model file names no subsystems; reactions are grouped by the subsystem or pathway that their identifiers have in BiGG, VMH, KEGG or MetaCyc, so a group may be only a fragment of its pathway.

1. ATP:propanoate adenylyltransferase, EC 6.2.1.1, 6.2.1.17
   PPi + Propionyladenylate => ATP + Propionate  (cytosol)
   Genes: IMCC21906_RS04205 and IMCC21906_RS01895 and IMCC21906_RS13325

2. Propanoate:CoA ligase (ADP-forming), EC 6.2.1.13
   ATP + CoA + Propionate <=> ADP + Phosphate + Propionyl-CoA  (cytosol)
   Genes: IMCC21906_RS04205 and IMCC21906_RS13325 and IMCC21906_RS01895

3. propanoyl-CoA:phosphate propanoyltransferase, EC 2.3.1.-, 2.3.1.222, 2.3.1.8
   Phosphate + Propionyl-CoA <=> CoA + Propionyl phosphate  (cytosol)
   Genes: IMCC21906_RS04770 and IMCC21906_RS15760

4. Propionyladenylate:CoA propionyltransferase, EC 6.2.1.1, 6.2.1.17
   CoA + Propionyladenylate => AMP + H+ + Propionyl-CoA  (cytosol)
   Genes: IMCC21906_RS04205 and IMCC21906_RS01895 and IMCC21906_RS13325

5. (S)-2-Methyl-3-oxopropanoyl-CoA:pyruvate carboxyltransferase, EC 2.1.3.1
   Pyruvate + D-methylmalonyl-CoA => Oxaloacetate + Propionyl-CoA  (cytosol)